Hexose metabolism in Rhizopus microsporus ATCC 52813

Class: Carbohydrate metabolism. Proteins placed by automatic annotation (unreviewed entries).

Member: aldose 1-epimerase (EC 5.1.3.3). Genes: RHIMIDRAFT_287146 (A0A2G4SYJ9)
  alpha-D-glucose = beta-D-glucose [RHEA:10264]
